Organism: Zostera marina
Source: MapMan bin assignment (PLAZA 5.0)

Genes assigned to this bin (1):
- Zosma05g06330

MapMan bin: Protein modification > phosphorylation > protein kinase (SCY1)
Identifier: 18.4.15
Parent bin: Protein modification > phosphorylation
